DNA replication in Chryseobacterium taeanense

Class: Genetic information processing. Proteins placed by automatic annotation (unreviewed entries).

Other members. Genes: SAMN05421846_101501 (A0A1G8EB89)
